One subsystem of AGORA2 Ruthenibacterium lactatiformans 668, a genome-scale metabolic model of Ruthenibacterium lactatiformans 668, version 2.01: 14 reactions and 31 genes.

1. N-Acetylglucosamine-6-Phosphate Deacetylase, EC 3.5.1.25
   N-acetyl-D-glucosamine 6-phosphate(2-) + H2O -> Acetate + D-Glucosamine 6-phosphate  (cytosol)
   Genes: ASJ35_RS10930 or ASJ35_RS14380 or ASJ35_RS16575 or ASJ35_RS05540
   Rhea 22939; KEGG R02059; MetaNetX MNXR95528

2. Glucosamine-6-Phosphate Deaminase, EC 3.5.99.6
   D-Glucosamine 6-phosphate + H2O -> D-Fructose 6-phosphate + Ammonium  (cytosol)
   Genes: ASJ35_RS16605 or ASJ35_RS05545 or ASJ35_RS13495 or ASJ35_RS11535 or ASJ35_RS10890
   Rhea 12175; KEGG R00765; MetaNetX MNXR99905

3. Glutamine-Fructose-6-Phosphate Transaminase, EC 2.6.1.16
   D-Fructose 6-phosphate + L-glutamine -> D-Glucosamine 6-phosphate + L-glutamate  (cytosol)
   Genes: ASJ35_RS02185
   MetaNetX MNXR100107

4. Hexosaminidase, EC 3.2.1.52
   N,N-diacetylchitobiose + H2O <-> 2 N-acetyl-D-glucosamine  (cytosol)
   Genes: ASJ35_RS10885 or ASJ35_RS10795 or ASJ35_RS04165 or ASJ35_RS08530 or ASJ35_RS13595 or ASJ35_RS03250
   MetaNetX MNXR5635

5. N-Acetylglucosamine 2-Epimerase, EC 5.1.3.8
   N-acetyl-D-glucosamine <-> N-acetyl-D-mannosamine  (cytosol)
   Genes: ASJ35_RS16590
   KEGG R01207; MetaNetX MNXR95247

6. N-acetylneuraminate synthase, EC 2.5.1.56, 4.1.3.19
   N-acetyl-D-mannosamine + H2O + Phosphoenolpyruvate -> N-acetylneuraminate + phosphate  (cytosol)
   Genes: ASJ35_RS03745
   MetaNetX MNXR26433

7. N-Acetylneuraminate lyase, EC 4.1.3.3
   N-acetylneuraminate -> N-acetyl-D-mannosamine + Pyruvate  (cytosol)
   Genes: ASJ35_RS14755 or ASJ35_RS18585 or ASJ35_RS15955
   Rhea 23299; KEGG R01811; MetaNetX MNXR95296

8. N-Acetyl-D-Mannosamine Kinase, EC 2.7.1.60
   N-acetyl-D-mannosamine + ATP -> N-acetyl-D-mannosamine 6-phosphate(2-) + ADP + H+  (cytosol)
   Genes: ASJ35_RS18920
   Rhea 25256; KEGG R02705; MetaNetX MNXR95805

9. UDP-N-acetyl-D-glucosamine 2-epimerase (Hydrolysis), EC 3.2.1.183, 5.1.3.14, 5.1.3.7
   H2O + UDP-N-acetyl-alpha-D-glucosamine(2-) <-> N-acetyl-D-mannosamine + H+ + UDP  (cytosol)
   Genes: ASJ35_RS03740 or ASJ35_RS04610 or ASJ35_RS13975 or ASJ35_RS17845
   KEGG R00414; MetaNetX MNXR105025

10. UDP-N-Acetylglucosamine Diphosphorylase, EC 2.7.7.23
   N-Acetyl-D-glucosamine 1-phosphate + H+ + UTP -> Diphosphate + UDP-N-acetyl-alpha-D-glucosamine(2-)  (cytosol)
   Genes: ASJ35_RS03210 and ASJ35_RS03210
   MetaNetX MNXR105033

11. UDP-N-acetylglucosamine 2-epimerase, EC 5.1.3.14
   UDP-N-acetyl-alpha-D-glucosamine(2-) <-> UDP-N-acetyl-D-mannosamine  (cytosol)
   Genes: ASJ35_RS13975 or ASJ35_RS17845 or ASJ35_RS03740 or ASJ35_RS04610
   MetaNetX MNXR55976

12. beta-1,4-N-acetylmannosaminyltransferase, EC 2.4.1.187
   UDP-N-acetyl-D-mannosamine + Undecaprenyl diphospho N-acetyl-glucosamine <-> N-Acetyl-beta-D-mannosaminyl-1,4-N-acetyl-D- glucosaminyldiphosphoundecaprenol + H+ + UDP  (cytosol)
   MetaNetX MNXR71097

13. UDP-N-Acetylglucosamine 4-Epimerase, EC 5.1.3.7
   UDP-N-acetyl-alpha-D-glucosamine(2-) <-> UDP-N-acetyl-D-galactosamine(2-)  (cytosol)
   Genes: ASJ35_RS11695 or ASJ35_RS03780
   MetaNetX MNXR55978

14. UDP-N-acetylglucosamine 1-carboxyvinyltransferase (EC 2.5.1.7)
   Phosphoenolpyruvate + UDP-N-acetyl-alpha-D-glucosamine(2-) <-> phosphate + UDP-N-acetyl-3-O-(1-carboxyvinyl)-D-glucosamine  (cytosol)
   Genes: ASJ35_RS12150 or ASJ35_RS12750
   MetaNetX MNXR55980

Genes: ASJ35_RS16590, ASJ35_RS03745, ASJ35_RS14755, ASJ35_RS18585, ASJ35_RS15955, ASJ35_RS10930, ASJ35_RS14380, ASJ35_RS16575, ASJ35_RS05540, ASJ35_RS10885, ASJ35_RS10795, ASJ35_RS04165, ASJ35_RS08530, ASJ35_RS13595, ASJ35_RS03250, ASJ35_RS18920, ASJ35_RS16605, ASJ35_RS05545, ASJ35_RS13495, ASJ35_RS11535, ASJ35_RS10890, ASJ35_RS02185, ASJ35_RS13975, ASJ35_RS17845, ASJ35_RS03740, ASJ35_RS04610, ASJ35_RS11695, ASJ35_RS03780, ASJ35_RS12150, ASJ35_RS12750, ASJ35_RS03210

Subsystem: Aminosugar metabolism